IMP biosynthesis via de novo pathway in Chryseobacterium phosphatilyticum

Class: Purine metabolism. Proteins placed by automatic annotation (unreviewed entries).

Sub-pathway: IMP from 5-formamido-1-(5-phospho-D-ribosyl)imidazole-4-carboxamide
Step 1 of 1: IMP cyclohydrolase (EC 3.5.4.10); phosphoribosylaminoimidazolecarboxamide formyltransferase (EC 2.1.2.3). Genes: purH (C1631_014690, A0A316X7S4)
  IMP + H2O = 5-formamido-1-(5-phospho-D-ribosyl)imidazole-4-carboxamide [RHEA:18445]
  (6R)-10-formyltetrahydrofolate + 5-amino-1-(5-phospho-beta-D-ribosyl)imidazole-4-carboxamide = 5-formamido-1-(5-phospho-D-ribosyl)imidazole-4-carboxamide + (6S)-5,6,7,8-tetrahydrofolate [RHEA:22192]

Sub-pathway: N(1)-(5-phospho-D-ribosyl)glycinamide from 5-phospho-alpha-D-ribose 1-diphosphate
Step 1 of 2: amidophosphoribosyltransferase (EC 2.4.2.14). Genes: purF (C1631_002020, A0A316XC59)
  5-phospho-beta-D-ribosylamine + L-glutamate + diphosphate = 5-phospho-alpha-D-ribose 1-diphosphate + L-glutamine + H2O [RHEA:14905]
Step 2 of 2: phosphoribosylamine--glycine ligase (EC 6.3.4.13). Genes: purD (C1631_014695, A0A316XEV2)
  5-phospho-beta-D-ribosylamine + glycine + ATP = N(1)-(5-phospho-beta-D-ribosyl)glycinamide + ADP + phosphate + H(+) [RHEA:17453]

Sub-pathway: N(2)-formyl-N(1)-(5-phospho-D-ribosyl)glycinamide from N(1)-(5-phospho-D-ribosyl)glycinamide (10-formyl THF route)
Step 1 of 1: phosphoribosylglycinamide formyltransferase 1 (EC 2.1.2.2). Genes: purN (C1631_014685, A0A316XDA1)
  N(1)-(5-phospho-beta-D-ribosyl)glycinamide + (6R)-10-formyltetrahydrofolate = N(2)-formyl-N(1)-(5-phospho-beta-D-ribosyl)glycinamide + (6S)-5,6,7,8-tetrahydrofolate + H(+) [RHEA:15053]

Sub-pathway: 5-amino-1-(5-phospho-D-ribosyl)imidazole from N(2)-formyl-N(1)-(5-phospho-D-ribosyl)glycinamide
Step 2 of 2: phosphoribosylformylglycinamidine cyclo-ligase (EC 6.3.3.1). Genes: purM (C1631_014680, A0A316X6J3)
  2-formamido-N(1)-(5-O-phospho-beta-D-ribosyl)acetamidine + ATP = 5-amino-1-(5-phospho-beta-D-ribosyl)imidazole + ADP + phosphate + H(+) [RHEA:23032]

Sub-pathway: 5-amino-1-(5-phospho-D-ribosyl)imidazole-4-carboxylate from 5-amino-1-(5-phospho-D-ribosyl)imidazole (N5-CAIR route)
Step 1 of 2: 5-(carboxyamino)imidazole ribonucleotide synthase (EC 6.3.4.18). Genes: purK (C1631_011865, A0A316XA13)
  5-amino-1-(5-phospho-beta-D-ribosyl)imidazole + hydrogencarbonate + ATP = 5-carboxyamino-1-(5-phospho-D-ribosyl)imidazole + ADP + phosphate + 2 H(+) [RHEA:19317]
Step 2 of 2: 5-(carboxyamino)imidazole ribonucleotide mutase (EC 5.4.99.18). Genes: purE (C1631_011890, A0A316XIK5)
  5-carboxyamino-1-(5-phospho-D-ribosyl)imidazole + H(+) = 5-amino-1-(5-phospho-D-ribosyl)imidazole-4-carboxylate [RHEA:13193]

Sub-pathway: 5-amino-1-(5-phospho-D-ribosyl)imidazole-4-carboxamide from 5-amino-1-(5-phospho-D-ribosyl)imidazole-4-carboxylate
Step 1 of 2: phosphoribosylaminoimidazolesuccinocarboxamide synthase (EC 6.3.2.6). Genes: purC (C1631_002015, A0A316XCZ5)
  5-amino-1-(5-phospho-D-ribosyl)imidazole-4-carboxylate + L-aspartate + ATP = (2S)-2-[5-amino-1-(5-phospho-beta-D-ribosyl)imidazole-4-carboxamido]succinate + ADP + phosphate + 2 H(+) [RHEA:22628]
Step 2 of 2: adenylosuccinate lyase (EC 4.3.2.2). Genes: C1631_005470 (A0A316XE18)
  (2S)-2-[5-amino-1-(5-phospho-beta-D-ribosyl)imidazole-4-carboxamido]succinate = 5-amino-1-(5-phospho-beta-D-ribosyl)imidazole-4-carboxamide + fumarate [RHEA:23920]
  N(6)-(1,2-dicarboxyethyl)-AMP = fumarate + AMP [RHEA:16853]
